A KEGG organism pathway
Organism: Fusarium pseudograminearum (Eukaryotes > Fungi > Ascomycetes > Sordariomycetes)
Genes are placed on KEGG's reference pathway by orthology. The organism may not use every step.

## Genes
- FPSE_00862: hypothetical protein [K01934; EC 6.3.3.2]
- FPSE_03604: hypothetical protein [K00288; EC 1.5.1.5, 3.5.4.9, 6.3.4.3]
- FPSE_04091: hypothetical protein [K25004; EC 1.5.1.53]
- FPSE_05848: hypothetical protein [K25004; EC 1.5.1.53]
- FPSE_00566: hypothetical protein [K05665; EC 7.6.2.3]
- FPSE_02454: hypothetical protein [K05665; EC 7.6.2.3]
- FPSE_04130: hypothetical protein [K05665; EC 7.6.2.3]
- FPSE_06161: hypothetical protein [K05665; EC 7.6.2.3]
- FPSE_06179: hypothetical protein [K05681]
- FPSE_08567: hypothetical protein [K05681]
- FPSE_00657: hypothetical protein [K01930; EC 6.3.2.17]
- FPSE_00658: hypothetical protein [K01930; EC 6.3.2.17]
- FPSE_08102: hypothetical protein [K01930; EC 6.3.2.17]
- FPSE_03170: hypothetical protein [K00287; EC 1.5.1.3]
- FPSE_01006: hypothetical protein [K00600; EC 2.1.2.1]
- FPSE_08959: hypothetical protein [K00600; EC 2.1.2.1]
- FPSE_10208: hypothetical protein [K00600; EC 2.1.2.1]
- FPSE_10728: hypothetical protein [K00560; EC 2.1.1.45]
- FPSE_07584: hypothetical protein [K00547; EC 2.1.1.10]

Name of this pathway: Folate transport and metabolism - Fusarium pseudograminearum
KEGG pathway fpu04981
Class: Organismal Systems > Digestive system
